Tropane, piperidine and pyridine alkaloid biosynthesis in Delftia acidovorans CCUG 15835
Subsystem of AGORA2 Delftia acidovorans CCUG 15835, a genome-scale metabolic model of Delftia acidovorans CCUG 15835, version 2.01. It holds 3 reactions and 2 genes.

1. 2-Aminoadipate 6-semialdehyde (AADSACYCL), EC 1.2.1.31, 1.4.1.18
   L-allysine → H2O + H+ + 1-piperideine-6-carboxylate  (cytosol)
   Genes: WP_016452052.1

2. acetyl-CoA:pseudotropine O-acetyltransferase (ACCOAOAT)
   Acetyl-CoA + Pseudotropine ⇌ Acetylpseudotropine + CoA  (cytosol)
   Genes: HMPREF9702_RS17485

3. acyl-CoA:pseudotropine O-acyltransferase (ACOAOAT)
   Acyl coenzyme A + Pseudotropine ⇌ CoA + H+ + O-Acylpseudotropine  (cytosol)
   Genes: HMPREF9702_RS17485

Genes: WP_016452052.1, HMPREF9702_RS17485